Organism: Solanum tuberosum
Source: MapMan bin assignment (PLAZA 5.0)

Genes assigned to this bin (1):
- LOC102601206 (probable chlorophyll(ide) b reductase NYC1, chloroplastic)

MapMan bin: Coenzyme metabolism > chlorophyll metabolism > chlorophyll catabolism > chlorophyll b reductase complex > component NYC1
Identifier: 7.13.2.4.1
Parent bin: Coenzyme metabolism > chlorophyll metabolism > chlorophyll catabolism > chlorophyll b reductase complex
